Embryonic stem cell pluripotency pathways
Organism: Rattus norvegicus. WikiPathways WP3931.
This pathway was inferred from Mus musculus pathway "ESC Pluripotency Pathways", WP339 revision 9831, with a 97.0% conversion rate.
Classified as: embryonic stem cell; the extracellular signal-regulated Raf/Mek/Erk signaling pathway

The cytokine LIF and its downstream effector STAT3 are essential for maintenance of pluripotency in mouse ES cells. The requirement for the transcription factor Oct3/4 for ES cell pluripotency is also well-documented. However, LIF is not involved in self-renewal of human ES cells, suggesting that other pathways must play an important role in this process. The importance of other signal transduction pathways, including BMP and Wnt signalings, as well as novel transcription factors such as Nanog, is now being recognized. 
Pathway source: Intracellular Signaling Pathways Regulating Pluripotency of Embryonic Stem Cells, Okita et al, Current Stem Cell Research and Therapy, 2006, 1, 103-111.

Proteins on this pathway have targeted assays available via the CPTAC Assay Portal.

Steps of the pathway:
- Group object (Wnt3, Wnt5b, Wnt7a, Wnt5a, Wnt16, Wnt10a, Wnt7b, Wnt2, Wnt9b, Wnt3a, Wnt11, Wnt4, Wnt1, Wnt6, Wnt10b, Wnt2b) -> Fzd6:Fzd4:Fzd8:Fzd9:Fzd2:Fzd5:Fzd7:Fzd1:Lrp5:Fzd3:Lrp6 complex
- Fzd6:Fzd4:Fzd8:Fzd9:Fzd2:Fzd5:Fzd7:Fzd1:Lrp5:Fzd3:Lrp6 complex -> Group object (Dvl3, Dvl1, Dvl2)
- Group object (Dvl3, Dvl1, Dvl2) -| Axin1
- Group object (Fgf1, Fgf16, Fgf6, Fgf19, Fgf22, Fgf10, Fgf9, Fgf20, Fgf11, Fgf17, Fgf18, Fgf14, Fgf23, Fgf5, Fgf2, Fgf12, Fgf21, Fgf3, FGF13, Fgf7, Fgf8, Fgf4) -> Group object (FGFR1, Fgfr3, Fgfr4 {P}, Fgfr2)
- Group object (FGFR1, Fgfr3, Fgfr4 {P}, Fgfr2) -> Group object (Sos1, Grb2)
- Group object (Sos1, Grb2) -> Gab1
- Gab1 -> Group object (Pik3cd, Pik3r2)
- Nog -| Bmp4
- Bmp4 -> Actr2:Bmpr1a:Acvr1:Bmpr2:Acvr2b:Bmpr1b complex
- Group object (Pdgfa, Pdgfb) -> Group object (Pdgfra, Pdgfrb {P})
- Group object (Pdgfra, Pdgfrb {P}) -> Group object (Sos1, Grb2)
- Group object (Pdgfra, Pdgfrb {P}) -> Group object (Pik3cd, Pik3r2)
- Egf -> Egfr {P}
- Egfr {P} -> Group object (Sos1, Grb2)
- Lif -> Group object (Jak1, Il6st, Lifr)
- Dorsomorphin -| Actr2:Bmpr1a:Acvr1:Bmpr2:Acvr2b:Bmpr1b complex
- Lrp5 -> PDE; PKC; JNK (Ca²⁺) (dashed line)
- PIP2 {P} -> PIP3 (promoted by Group object (Pik3cd, Pik3r2))
- PIP3 -> PIP2 (promoted by PTEN)
- PIP3 binds Group object (Akt3, Akt2, Akt1)
- Group object (Akt3, Akt2, Akt1) -> (Mdm2, Mtor, IKK)
- Group object (Akt3, Akt2, Akt1) -| Group object (Mapk7, Mapk1, Mapk6, Mapk4, Mapk12)
- Group object (Akt3, Akt2, Akt1) -| Gsk3b
- Group object (Mapk7, Mapk1, Mapk6, Mapk4, Mapk12) -> (Jun, Elk1, Fos)
- (Jun, Elk1, Fos) -| Self-renewal
- Gsk3b -| Myc
- Myc -> Self-renewal
- Ptpn11 -> Ptpn11 {P} (with Jak1; this step binds Binding)
- Ptpn11 {P} binds Gab1
- Ptpn11 {P} binds Grb2
- Group object (Smad5, Smad1, SMAD9) -> Group object (Smad1 {P}, Smad5 {P}, SMAD9 {P}) (inhibited by Group object (Smad7, Smad6))
- Group object (Smad1 {P}, Smad5 {P}, SMAD9 {P}) -> Smad5:Smad1:SMAD9:Smad4 complex (inhibited by Group object (Smad7, Smad6); promoted by Smad4)
- Smad5:Smad1:SMAD9:Smad4 complex -| Group object (Mapk7, Mapk1, Mapk6, Mapk4, Mapk12)
- Smad5:Smad1:SMAD9:Smad4 complex -> Smad1:Smad5:SMAD9:Smad4 complex
- Smad1:Smad5:SMAD9:Smad4 complex drives transcription or translation of Self-renewal (dashed line)
- Stat3 -> Stat3 {P} (with Jak1)
- Stat3 {P} -> Group object (Stat3 {P}) (dashed line)
- Group object (Stat3 {P}) -> Group object (Stat3 {P})
- Group object (Stat3 {P}) drives transcription or translation of Myc
- GPCR-arrestin signals -> Group object (Dvl3, Dvl1, Dvl2) (dashed line)
- Eras -> Group object (Pik3cd, Pik3r2)
- Gi signaling -> Group object (Mapk7, Mapk1, Mapk6, Mapk4, Mapk12) (dashed line)
- G12 signaling -> Group object (Akt3, Akt2, Akt1) (dashed line)
- CTNNB1 -> CTNNB1 {P} (with Gsk3b:Axin1:Apc complex)
- CTNNB1 -> Group object (Hnf1a, CTNNB1)
- CTNNB1 {P} -> Degradation of beta-catenin (dashed line)
- Group object (Hnf1a, CTNNB1) drives transcription or translation of Self-renewal (dashed line)
- (GDP, AABR07039356.1 (Hrasl1)) -> (AABR07039356.1 (Hrasl1), GTP) (with Group object (Sos1, Grb2))
- (AABR07039356.1 (Hrasl1), GTP) -> (GDP, AABR07039356.1 (Hrasl1))
- (AABR07039356.1 (Hrasl1), GTP) -> Group object (Braf, Raf1, Araf)
- Group object (Braf, Raf1, Araf) -> Group object (Map2k1, Map2k3, Selenop, Map2k5, Map2k6, Map2k2)
- Group object (Map2k1, Map2k3, Selenop, Map2k5, Map2k6, Map2k2) -> Group object (Mapk7, Mapk1, Mapk6, Mapk4, Mapk12)

Gene products (118): Fzd6, Akt3, Dvl3, Actr2, Smad1, Gsk3b, Smad5, Myc, Hrasl1, Bmpr1a, Braf, Pdgfa, Wnt3, Fgf1, Smad7, Wnt5b, Fgf16, Pdgfb, Fgf6, Fgf19, Acvr1, FGFR1, Map2k1, CTNNB1, Fzd4, Fgf22, Dvl1, Jak1, Bmpr2, Jun, Fgf10, Pik3cd, Fgf9, Fzd8, Stat3, Sos1, Fgf20, Akt2, Raf1, Fgf11, Wnt7a, Fzd9, Il6st, Fgfr3, Wnt5a, Mapk7, Fzd2, Fgf17, Fzd5, Wnt16, Fgf18, Fzd7, Fzd1, Egfr, Mdm2, Wnt10a, Acvr2b, Fgfr4, Fgfr2, Pdgfra, Mapk1, Nog, Araf, Mtor, Smad4, Wnt7b, Smad9, Map2k3, Selenop, Lif, Lifr, Wnt2, Map2k5, Pik3r2, Lrp5, Wnt9b, Axin1, Elk1, Fgf14, Wnt3a, Bmpr1b, Mapk6, Ptpn11, Fgf23, Fgf5, Gab1, Pten, Wnt11, Grb2, Dvl2, Apc, Akt1, Hnf1a, Wnt4, Smad6, Fgf2, Wnt1, Mapk4, Fgf12, Fgf21, Wnt6, Egf, Mapk12, Fzd3, Wnt10b, Pdgfrb, Fos, Fgf3, Fgf13, Map2k6, Map2k2, Fgf7, Bmp4, Fgf8, Eras, Fgf4, Wnt2b, Lrp6

Small molecules: Ca²⁺, PIP2, GDP, Dorsomorphin, PIP3, GTP

Diagram labels: Ras/ERK pathway; Wnt signaling; BMP signaling; LIF signaling; PI3 Kinase / Akt signaling; Non-canonical pathway; R-Smad / Co-Smad complex; Nucleus
Notes on components:
- Dorsomorphin: Also known as Compound C
Literature for components:
- Nog: PMID 15867910
- Dorsomorphin: PMID 18682835, 11602624
References:
- Yuasa S et al. (2005) Transient inhibition of BMP signaling by Noggin induces cardiomyocyte differentiation of mouse embryonic stem cells. Nat Biotechnol. PMID 15867910
- Zhou G et al. (2001) Role of AMP-activated protein kinase in mechanism of metformin action. J Clin Invest. PMID 11602624
- Hao J et al. (2008) Dorsomorphin, a selective small molecule inhibitor of BMP signaling, promotes cardiomyogenesis in embryonic stem cells. PLoS ONE. PMID 18682835
- Okita K et al. (2006) Intracellular signaling pathways regulating pluripotency of embryonic stem cells. Curr Stem Cell Res Ther. PMID 18220859